Ubiquinone and other terpenoid-quinone biosynthesis - Streptomyces atratus
KEGG pathway sata00130
Organism: Streptomyces atratus (Prokaryotes > Bacteria > Actinomycetota > Streptomyces)
Projected from a reference pathway through KEGG orthologs, so not all of it need apply to this organism.
Class: Metabolism > Metabolism of cofactors and vitamins

Ubiquinone (UQ), also called coenzyme Q, and plastoquinone (PQ) are electron carriers in oxidative phosphorylation and photosynthesis, respectively. The quinoid nucleus of ubiquinone is derived from the shikimate pathway; 4-hydroxybenzoate is directly formed from chorismate in bacteria, while it can be formed from either chorismate or tyrosine in yeast. The following biosynthesis of terpenoid moiety involves reactions of prenylation, decarboxylation, and three hydroxylations alternating with three methylations. The order of these reactions are somewhat different between bacteria and yeast. Phylloquinone (vitamin K1), menaquinone (vitamin K2), and tocopherol (vitamin E) are fat-soluble vitamins. Phylloquinone is a compound present in all photosynthetic plants serving as a cofactor for photosystem I-mediated electron transport. Menaquinone is an obligatory component of the electron-transfer pathway in bacteria.

Menaquinone biosynthesis, futalosine pathway (module M00930, complete in this genome):
1) Chorismate => 3-[(1-Carboxyvinyl)oxy]benzoate. Chorismate <=> 3-[(1-Carboxyvinyl)oxy]benzoate + H2O (R10666, EC 4.2.1.151). Catalysed by chorismate dehydratase: C5746_24080.
2) 3-[(1-Carboxyvinyl)oxy]benzoate => 6-Amino-6-deoxyfutalosine. S-Adenosyl-L-methionine + 3-[(1-Carboxyvinyl)oxy]benzoate + H2O <=> 6-Amino-6-deoxyfutalosine + L-Methionine + HCO3- (R10667, EC 2.5.1.120). Catalysed by aminodeoxyfutalosine synthase: C5746_18140.
3) 6-Amino-6-deoxyfutalosine => Futalosine. 6-Amino-6-deoxyfutalosine + H2O <=> Futalosine + Ammonia (R10695, EC 3.5.4.40). Catalysed by aminodeoxyfutalosine deaminase: C5746_30100.
4) Futalosine => Dehypoxanthine futalosine. Futalosine + H2O <=> Dehypoxanthine futalosine + Hypoxanthine (R08587, EC 3.2.2.26). Catalysed by futalosine hydrolase: C5746_23215.
5) Dehypoxanthine futalosine => Cyclic dehypoxanthine futalosine. Dehypoxanthine futalosine + S-Adenosyl-L-methionine <=> Cyclic dehypoxanthine futalosine + 5'-Deoxyadenosine + L-Methionine (R08588, EC 1.21.98.1). Catalysed by cyclic dehypoxanthinyl futalosine synthase: mqnC (C5746_24090).
6) Cyclic dehypoxanthine futalosine => 1,4-Dihydroxy-6-naphthoate. Cyclic dehypoxanthine futalosine <=> 1,4-Dihydroxy-6-naphthoate + Glycerone (R08589, EC 4.1.99.29). Catalysed by 5,8-dihydroxy-2-naphthoate synthase: C5746_23210.

Further reactions:
* (1R,6R)-6-Hydroxy-2-succinylcyclohexa-2,4-diene-1-carboxylate => 2-Succinylbenzoate. 2-Succinylbenzoate + H2O <=> (1R,6R)-6-Hydroxy-2-succinylcyclohexa-2,4-diene-1-carboxylate (R04031, EC 4.2.1.113). Catalysed by o-succinylbenzoate synthase: menC (C5746_37320).
* 4-Hydroxybenzoate + all-trans-Polyprenyl diphosphate => 4-Hydroxy-3-polyprenylbenzoate. all-trans-Polyprenyl diphosphate + 4-Hydroxybenzoate <=> 4-Hydroxy-3-polyprenylbenzoate + Diphosphate (R05000, EC 2.5.1.39). Catalysed by 4-hydroxybenzoate polyprenyltransferase: ubiA (C5746_18160).
* 2-Methoxy-6-all-trans-polyprenyl-1,4-benzoquinol => 5-Methoxy-2-methyl-3-(all-trans-polyprenyl)benzene-1,4-diol. S-Adenosyl-L-methionine + 2-Methoxy-6-all-trans-polyprenyl-1,4-benzoquinol <=> S-Adenosyl-L-homocysteine + 5-Methoxy-2-methyl-3-(all-trans-polyprenyl)benzene-1,4-diol (R09737, EC 2.1.1.201). Catalysed by demethylmenaquinone methyltransferase / 2-methoxy-6-polyprenyl-1,4-benzoquinol methylase: C5746_24120.
* Demethylmenaquinol => Menaquinol. Demethylmenaquinol + S-Adenosyl-L-methionine <=> Menaquinol + S-Adenosyl-L-homocysteine (R09736, EC 2.1.1.163). Catalysed by demethylmenaquinone methyltransferase / 2-methoxy-6-polyprenyl-1,4-benzoquinol methylase: C5746_24120.
* 4-Hydroxy-3-polyprenylbenzoate => 2-Polyprenylphenol. 2-Polyprenylphenol + CO2 <=> 4-Hydroxy-3-polyprenylbenzoate (R04985, EC 4.1.1.98). Catalysed by 4-hydroxy-3-polyprenylbenzoate decarboxylase: C5746_18165; flavin prenyltransferase: C5746_42735, C5746_00500, C5746_18150.
* Phylloquinone => Phylloquinol. Phylloquinone + NADH + H+ <=> Phylloquinol + NAD+ (R03816, EC 1.6.5.2). Catalysed by NAD(P)H dehydrogenase (quinone): C5746_18960; NAD(P)H dehydrogenase (quinone): C5746_24390, C5746_27860.
* Menaquinone => Menaquinol. Menaquinone + H+ + NADH <=> Menaquinol + NAD+ (R02964, EC 1.6.5.2). Catalysed by NAD(P)H dehydrogenase (quinone): C5746_18960; NAD(P)H dehydrogenase (quinone): C5746_24390, C5746_27860.
* 3-(4-Hydroxyphenyl)pyruvate => Homogentisate. 3-(4-Hydroxyphenyl)pyruvate + Oxygen <=> Homogentisate + CO2 (R02521, EC 1.13.11.27). Catalysed by 4-hydroxyphenylpyruvate dioxygenase: hppD (C5746_15865).
* 2-Polyprenyl-6-methoxy-1,4-benzoquinone + S-Adenosyl-L-methionine <=> 2-Polyprenyl-3-methyl-6-methoxy-1,4-benzoquinone + S-Adenosyl-L-homocysteine (R08774). Catalysed by demethylmenaquinone methyltransferase / 2-methoxy-6-polyprenyl-1,4-benzoquinol methylase: C5746_24120.

Compounds on the reference map, across all species:
L-Tyrosine; 4-Hydroxybenzoate; p-Coumaroyl-CoA; Chorismate; Geranyl diphosphate; Geranylgeranyl diphosphate; Ubiquinol; trans-Cinnamate; Homogentisate; 4-Coumarate; Menaquinone; Isochorismate; 3-(4-Hydroxyphenyl)pyruvate; Phylloquinone; alpha-Tocopherol; gamma-Tocopherol; 2-Succinylbenzoate; 4-Hydroxybenzoyl-CoA; 2-Succinylbenzoyl-CoA; Phylloquinol; 1,4-Dihydroxy-2-naphthoate; (R)-3-(4-Hydroxyphenyl)lactate; 4-(beta-D-Glucosyloxy)benzoate; all-trans-Nonaprenyl diphosphate; Phytyl diphosphate; 2-Polyprenylphenol; (1R,6R)-6-Hydroxy-2-succinylcyclohexa-2,4-diene-1-carboxylate; Menaquinol; all-trans-Polyprenyl diphosphate; 4-Hydroxy-3-polyprenylbenzoate; Vitamin K1 epoxide; Spirodilactone; Geranylhydroquinone; 2-Phytyl-1,4-naphthoquinone; delta-Tocopherol; beta-Tocopherol; alpha-Tocotrienol; beta-Tocotrienol; gamma-Tocotrienol; delta-Tocotrienol; 1,4-Dihydroxy-2-naphthoyl-CoA; 2-Methyl-6-phytylquinol; 2,3-Dimethyl-5-phytylquinol; 2-Succinyl-5-enolpyruvyl-6-hydroxy-3-cyclohexene-1-carboxylate; Plastoquinol-9; Futalosine; Dehypoxanthine futalosine; Cyclic dehypoxanthine futalosine; 1,4-Dihydroxy-6-naphthoate; Shikonin; 2-Polyprenyl-6-hydroxyphenol; 2-Polyprenyl-6-methoxyphenol; 3,4-Dihydroxy-5-polyprenylbenzoate; 3-Methoxy-4-hydroxy-5-polyprenylbenzoate; 2-Methyl-6-solanyl-1,4-benzoquinol; Geranyl-hydroxybenzoate; 3''-Hydroxy-geranylhydroquinone; Deoxyshikonin; Dihydroechinofuran; Dihydroshikonofuran; Demethylmenaquinol; 2-Methoxy-6-all-trans-polyprenyl-1,4-benzoquinol; 5-Methoxy-2-methyl-3-(all-trans-polyprenyl)benzene-1,4-diol; 2,3-Epoxymenaquinone; 6-Geranylgeranyl-2-methylbenzene-1,4-diol; 6-Geranylgeranyl-2,3-dimethylbenzene-1,4-diol; 3-[(1-Carboxyvinyl)oxy]benzoate; 6-Amino-6-deoxyfutalosine; Demethylphylloquinol; 3-Demethylubiquinol; 2-Carboxy-1,4-naphthoquinone

Modules complete in this genome:
* Menaquinone biosynthesis, futalosine pathway (M00930)

Related pathways:
* Oxidative phosphorylation; Phenylalanine, tyrosine and tryptophan biosynthesis; Terpenoid backbone biosynthesis
